# DNA replication - Spiroplasma ixodetis
KEGG pathway sixo03030
Organism: Spiroplasma ixodetis (Prokaryotes > Bacteria > Mycoplasmatota > Spiroplasma)
Projected from a reference pathway through KEGG orthologs, so not all of it need apply to this organism.
Only part of this genome's gene assignments is listed here.
Class: Genetic Information Processing > Replication and repair

A complex network of interacting proteins and enzymes is required for DNA replication. Generally, DNA replication follows a multistep enzymatic pathway. At the DNA replication fork, a DNA helicase (DnaB or MCM complex) precedes the DNA synthetic machinery and unwinds the duplex parental DNA in cooperation with the SSB or RPA. On the leading strand, replication occurs continuously in a 5 to 3 direction, whereas on the lagging strand, DNA replication occurs discontinuously by synthesis and joining of short Okazaki fragments. In prokaryotes, the leading strand replication apparatus consists of a DNA polymerase (pol III core), a sliding clamp (beta), and a clamp loader (gamma delta complex). The DNA primase (DnaG) is needed to form RNA primers. Normally, during replication of the lagging-strand DNA template, an RNA primer is removed either by an RNase H or by the 5 to 3 exonuclease activity of DNA pol I, and the DNA ligase joins the Okazaki fragments. In eukaryotes, three DNA polymerases (alpha, delta, and epsilon) have been identified. DNA primase forms a permanent complex with DNA polymerase alpha. PCNA and RFC function as a clamp and a clamp loader. FEN 1 and RNase H1 remove the RNA from the Okazaki fragments and DNA ligase I joins the DNA.

Genes:
ligA (SHM_18520): DNA ligase (NAD+) [K01972; EC 6.5.1.2]
SHM_01400: replicative DNA helicase [K02314; EC 5.6.2.3]
SHM_26770: DNA polymerase I [K02335; EC 2.7.7.7]
SHM_14010: DNA polymerase III subunit alpha [K02337; EC 2.7.7.7]
polC (SHM_15720): DNA polymerase III subunit alpha, Gram-positive type [K03763; EC 2.7.7.7]
